Exchange and demand reactions in Fusobacterium hwasookii ChDC F206
Subsystem of 1307443.5 (emmamglass/PATHGENN), a genome-scale metabolic model of Fusobacterium hwasookii ChDC F206. It holds 50 reactions.

Boundary reactions, cytosol, leaves the system: Biomass.

Boundary reactions, extracellular, both ways: PAN; L-Leucine; Citrulline; Mn2+; L-Valine; Nicotinamide; Co2+; Citrate; K+; Na+; L-Tyrosine; Fe2+; Adenosine; Folate; L-Proline; L-Tryptophan; L-Phenylalanine; Ca2+; L-Cysteine; Riboflavin; Cl-; L-Methionine; D-Fructose; Mg; L-Glutamate; Pyridoxol; L-Histidine; Oxaloacetate; Tetrathionate; BIOT; Orotate; Thiamin; Deoxycytidine; Phosphate; H2O; H+; Sulfite; methymenaquinol 7; L-Alanine; L-Arginine; L-Asparagine; L-Aspartate; L-Glutamine; Glycine; L-Isoleucine; L-Lysine; L-Serine; L-Threonine; D-Glucose.